# Monobactam biosynthesis - Prunus avium (sweet cherry)
KEGG pathway pavi00261
Organism: Prunus avium (sweet cherry) (Eukaryotes > Plants > Eudicots > Rose family)
The steps and any description are KEGG's general ones. This genome's genes are matched to them by orthology.
Class: Metabolism > Biosynthesis of other secondary metabolites

[Reactions]
  L-Aspartate => 4-Phospho-L-aspartate. ATP + L-Aspartate <=> ADP + 4-Phospho-L-aspartate (R00480, EC 2.7.2.4). Catalysed by aspartate kinase: CARAB-AK-LYS (110764422), AK-LYS1 (110764886); bifunctional aspartokinase / homoserine dehydrogenase 1: 110757375, 110768145.
  Sulfate => Adenylyl sulfate. ATP + Sulfate <=> Diphosphate + Adenylyl sulfate (R00529, EC 2.7.7.4). Catalysed by 3'-phosphoadenosine 5'-phosphosulfate synthase: APS1 (110760976), 110771094.
  Pyruvate + L-Aspartate 4-semialdehyde => (2S,4S)-4-Hydroxy-2,3,4,5-tetrahydrodipicolinate. L-Aspartate 4-semialdehyde + Pyruvate <=> (2S,4S)-4-Hydroxy-2,3,4,5-tetrahydrodipicolinate + H2O (R10147, EC 4.3.3.7). Catalysed by 4-hydroxy-tetrahydrodipicolinate synthase: 110766808.
  (2S,4S)-4-Hydroxy-2,3,4,5-tetrahydrodipicolinate => 2,3,4,5-Tetrahydrodipicolinate. 2,3,4,5-Tetrahydrodipicolinate + NAD+ + H2O <=> (2S,4S)-4-Hydroxy-2,3,4,5-tetrahydrodipicolinate + NADH + H+ (R04198, EC 1.17.1.8). Catalysed by 4-hydroxy-tetrahydrodipicolinate reductase: 110756925, 110766226.
  (2S,4S)-4-Hydroxy-2,3,4,5-tetrahydrodipicolinate => 2,3,4,5-Tetrahydrodipicolinate. 2,3,4,5-Tetrahydrodipicolinate + NADP+ + H2O <=> (2S,4S)-4-Hydroxy-2,3,4,5-tetrahydrodipicolinate + NADPH + H+ (R04199, EC 1.17.1.8). Catalysed by 4-hydroxy-tetrahydrodipicolinate reductase: 110756925, 110766226.

[Other genes on the map]
  110762758: uncharacterized protein LOC110762758 [K00133; EC 1.2.1.11]
